# Protein biosynthesis > organelle machinery > mitochondrial ribosome > large ribosomal subunit proteome > component mtRPL7/L12

Organism: Beta vulgaris
Source: MapMan bin assignment (PLAZA 5.0)

Genes assigned to this bin (4):
EL10Ac9g22855, EL10Ac5g10741, EL10Ac3g06332, EL10Ac1g00191

Identifier: 17.7.1.1.8
Parent bin: Protein biosynthesis > organelle machinery > mitochondrial ribosome > large ribosomal subunit proteome
